One subsystem of ecModel (Yeast-Species-GEMs, ec_Eremothecium_sinecaudum_GEM), a genome-scale metabolic model of Eremothecium sinecaudum: 20 reactions and 12 genes.

1. aldehyde dehydrogenase (3-aminopropanal, NAD), EC 1.2.1.3
   3-aminopropanal + H2O + NAD -> beta-alanine + 2 H+ + NADH  (cytoplasm)
   Genes: ALD3 or ALD2

2. aldehyde dehydrogenase (acetaldehyde, NADP), EC 1.2.1.4
   acetaldehyde + H2O + NADP(+) -> acetate + 2 H+ + NADPH  (cytoplasm)
   Genes: ALD6

3. aldehyde dehydrogenase (acetylaldehyde, NAD), EC 1.2.1.5
   acetaldehyde + H2O + NAD -> acetate + 2 H+ + NADH  (mitochondrion)
   Genes: ALD4

4. aldehyde dehydrogenase (acetylaldehyde, NADP), EC 1.2.1.5
   acetaldehyde + H2O + NADP(+) -> acetate + 2 H+ + NADPH  (mitochondrion)
   Genes: ALD5 or ALD4

5. aldehyde dehydrogenase (indole-3-acetaldehyde, NAD), EC 1.2.1.5
   H2O + indol-3-ylacetaldehyde + NAD -> 2 H+ + indole-3-acetate + NADH  (mitochondrion)
   Genes: ALD4

6. aldehyde dehydrogenase (indole-3-acetaldehyde, NADP), EC 1.2.1.4
   H2O + indol-3-ylacetaldehyde + NADP(+) -> 2 H+ + indole-3-acetate + NADPH  (cytoplasm)
   Genes: ALD6

7. aldehyde dehydrogenase (indole-3-acetaldehyde, NADP), EC 1.2.1.5
   H2O + indol-3-ylacetaldehyde + NADP(+) -> 2 H+ + indole-3-acetate + NADPH  (mitochondrion)
   Genes: ALD5 or ALD4

8. aldehyde dehydrogenase (phenylacetaldehyde, NAD), EC 1.2.1.3
   H2O + NAD + phenylacetaldehyde -> 2 H+ + NADH + phenylacetic acid  (cytoplasm)
   Genes: ALD3 or ALD2

9. Aminobutyraldehyde dehydrogenase, EC 1.2.1.5
   4-aminobutanal + H2O + NAD -> gamma-aminobutyrate + 2 H+ + NADH  (mitochondrion)
   Genes: ALD4

10. ATP phosphoribosyltransferase, EC 2.4.2.17
   ATP + PRPP -> 5-phosphoribosyl-ATP + diphosphate  (cytoplasm)
   Genes: HIS1

11. phosphoribosyl-ATP pyrophosphatase, EC 1.1.1.23, 3.5.4.19, 3.6.1.31
   5-phosphoribosyl-ATP + H2O -> 1-(5-phosphoribosyl)-5'-AMP + diphosphate + H+  (cytoplasm)
   Genes: HIS4

12. phosphoribosyl-AMP cyclohydrolase, EC 1.1.1.23, 3.5.4.19, 3.6.1.31
   1-(5-phosphoribosyl)-5'-AMP + H2O -> 1-(5-phospho-D-ribosyl)-5-[(5-phospho-D-ribosylamino)methylideneamino]imidazole-4-carboxamide  (cytoplasm)
   Genes: HIS4

13. 1-(5-phosphoribosyl)-5-[(5-phosphoribosylamino)methylideneamino)imidazole-4-carboxamide isomerase (No1)
   1-(5-phospho-D-ribosyl)-5-[(5-phospho-D-ribosylamino)methylideneamino]imidazole-4-carboxamide + 8.6806e-06 prot_A0A0X8HSJ3 -> 5-[(5-phospho-1-deoxy-D-ribulos-1-ylamino)methylideneamino]-1-(5-phospho-D-ribosyl)imidazole-4-carboxamide  (cytoplasm)
   Genes: HIS6

14. Imidazole-glycerol-3-phosphate synthase (No1)
   5-[(5-phospho-1-deoxy-D-ribulos-1-ylamino)methylideneamino]-1-(5-phospho-D-ribosyl)imidazole-4-carboxamide + L-glutamine + 2.2769e-06 prot_A0A0X8HTV1 -> AICAR + D-erythro-1-(imidazol-4-yl)glycerol 3-phosphate + H+ + L-glutamate  (cytoplasm)
   Genes: HIS7

15. imidazoleglycerol-phosphate dehydratase (No1)
   D-erythro-1-(imidazol-4-yl)glycerol 3-phosphate + 2.7778e-07 prot_A0A120K1Q1 -> 3-(imidazol-4-yl)-2-oxopropyl dihydrogen phosphate + H2O  (cytoplasm)
   Genes: HIS3

16. histidinol-phosphate transaminase, EC 2.6.1.9
   3-(imidazol-4-yl)-2-oxopropyl dihydrogen phosphate + L-glutamate -> 2-oxoglutarate + L-histidinol phosphate  (cytoplasm)
   Genes: HIS5

17. histidinol-phosphatase (No1)
   H2O + L-histidinol phosphate + 1.298e-07 prot_A0A0X8HV84 -> L-histidinol + phosphate  (cytoplasm)
   Genes: HIS2

18. histidinol dehydrogenase, EC 1.1.1.23, 3.5.4.19, 3.6.1.31
   H2O + L-histidinol + 2 NAD -> 3 H+ + L-histidine + 2 NADH  (cytoplasm)
   Genes: HIS4

19. acetaldehyde dehydrogenase, EC 1.2.1.3
   acetaldehyde + H2O + NAD -> acetate + H+ + NADH  (cytoplasm)
   Genes: ALD2 or ALD5 or ALD4

20. raffinose invertase (No1)
   raffinose [extracellular] + 8.6806e-06 prot_A0A0X8HSJ3 [cytoplasm] -> D-fructose [extracellular] + melibiose [extracellular]
   Genes: HIS6

Subsystem: Histidine metabolism